A KEGG organism pathway
Organism: Spathaspora passalidarum (Eukaryotes > Fungi > Ascomycetes > Pichiomycetes)
Genes are placed on KEGG's reference pathway by orthology. The organism may not use every step.

[Reaction sequence 1 (genes listed for only part of it)]
(1) L-Aspartate => 4-Phospho-L-aspartate. ATP + L-Aspartate <=> ADP + 4-Phospho-L-aspartate (R00480, EC 2.7.2.4). Catalysed by aspartate kinase: SPAPADRAFT_58914.
(2) 4-Phospho-L-aspartate => L-Aspartate 4-semialdehyde. L-Aspartate 4-semialdehyde + Orthophosphate + NADP+ <=> 4-Phospho-L-aspartate + NADPH + H+ (R02291, EC 1.2.1.11). Catalysed by aspartate-semialdehyde dehydrogenase: SPAPADRAFT_60758.
(3) L-Aspartate 4-semialdehyde <=> L-Homoserine. L-Homoserine + NAD+ <=> L-Aspartate 4-semialdehyde + NADH + H+ (R01773, EC 1.1.1.3). Catalysed by homoserine dehydrogenase: SPAPADRAFT_58018. Alternatively: L-Homoserine + NADP+ <=> L-Aspartate 4-semialdehyde + NADPH + H+ (R01775, EC 1.1.1.3). Catalysed by homoserine dehydrogenase: SPAPADRAFT_58018.
(4) L-Homoserine <=> O-Succinyl-L-homoserine. Succinyl-CoA + L-Homoserine <=> CoA + O-Succinyl-L-homoserine (R01777, EC 2.3.1.46). Catalysed by homoserine O-acetyltransferase/O-succinyltransferase: SPAPADRAFT_59849.
(5) O-Succinyl-L-homoserine => L-Cystathionine. O-Succinyl-L-homoserine + L-Cysteine <=> L-Cystathionine + Succinate (R03260, EC 2.5.1.48). Catalysed by cystathionine gamma-synthase: SPAPADRAFT_57835.
(6) From the product of step 3: L-Homoserine => O-Phospho-L-homoserine. ATP + L-Homoserine <=> ADP + O-Phospho-L-homoserine (R01771, EC 2.7.1.39). Catalysed by homoserine kinase: SPAPADRAFT_61115.
(7) O-Phospho-L-homoserine => L-Cystathionine. Reaction R13363. No gene is listed for this step.
(8) L-Cystathionine => L-Homocysteine. L-Cystathionine + H2O <=> L-Homocysteine + Ammonia + Pyruvate (R01286, EC 4.4.1.13). Catalysed by cysteine-S-conjugate beta-lyase: SPAPADRAFT_60930.
(9) L-Homocysteine => L-Methionine. 5-Methyltetrahydropteroyltri-L-glutamate + L-Homocysteine <=> Tetrahydropteroyltri-L-glutamate + L-Methionine (R04405, EC 2.1.1.14). Catalysed by 5-methyltetrahydropteroyltriglutamate--homocysteine methyltransferase: MET6 (SPAPADRAFT_59887).

[Reaction sequence 2 (genes listed for only part of it)]
(1) L-Methionine => S-Adenosyl-L-methionine. Orthophosphate + Diphosphate + S-Adenosyl-L-methionine <=> ATP + L-Methionine + H2O (R00177, EC 2.5.1.6). Catalysed by S-adenosylmethionine synthetase: SPAPADRAFT_58322.
(2) S-Adenosyl-L-methionine => S-Adenosylmethioninamine. S-Adenosyl-L-methionine + H+ <=> S-Adenosylmethioninamine + CO2 (R00178, EC 4.1.1.50). Catalysed by S-adenosylmethionine decarboxylase: SPAPADRAFT_55532.
(3) S-Adenosylmethioninamine => 5'-Methylthioadenosine. S-Adenosylmethioninamine + Putrescine <=> 5'-Methylthioadenosine + Spermidine (R01920, EC 2.5.1.16). Catalysed by spermidine synthase: SPAPADRAFT_60281.
(4) 5'-Methylthioadenosine => 5-Methylthio-D-ribose. Reaction R01401. No gene is listed for this step.
(5) 5-Methylthio-D-ribose => S-Methyl-5-thio-D-ribose 1-phosphate. Reaction R04143. No gene is listed for this step.
- Alternative to steps 4-5: 5'-Methylthioadenosine => S-Methyl-5-thio-D-ribose 1-phosphate. 5'-Methylthioadenosine + Orthophosphate <=> Adenine + S-Methyl-5-thio-D-ribose 1-phosphate (R01402, EC 2.4.2.28). Catalysed by 5'-methylthioadenosine phosphorylase: SPAPADRAFT_61810.
(6) S-Methyl-5-thio-D-ribose 1-phosphate <=> S-Methyl-5-thio-D-ribulose 1-phosphate (R04420, EC 5.3.1.23). Catalysed by methylthioribose-1-phosphate isomerase: SPAPADRAFT_60886.
(7) S-Methyl-5-thio-D-ribulose 1-phosphate => 2,3-Diketo-5-methylthiopentyl-1-phosphate. S-Methyl-5-thio-D-ribulose 1-phosphate <=> 2,3-Diketo-5-methylthiopentyl-1-phosphate + H2O (R07392, EC 4.2.1.109). Catalysed by methylthioribulose-1-phosphate dehydratase: SPAPADRAFT_61327.
(8) 2,3-Diketo-5-methylthiopentyl-1-phosphate => 2-Hydroxy-3-keto-5-methylthiopentenyl-1-phosphate. Reaction R07393. No gene is listed for this step.
(9) 2-Hydroxy-3-keto-5-methylthiopentenyl-1-phosphate => 1,2-Dihydroxy-5-(methylthio)pent-1-en-3-one. Reaction R07394. No gene is listed for this step.
- Alternative to steps 8-9: 2,3-Diketo-5-methylthiopentyl-1-phosphate => 1,2-Dihydroxy-5-(methylthio)pent-1-en-3-one. 2,3-Diketo-5-methylthiopentyl-1-phosphate + H2O <=> 1,2-Dihydroxy-5-(methylthio)pent-1-en-3-one + Orthophosphate (R07395, EC 3.1.3.77). Catalysed by enolase-phosphatase E1: SPAPADRAFT_137303.
(10) 1,2-Dihydroxy-5-(methylthio)pent-1-en-3-one => 4-Methylthio-2-oxobutanoic acid. 1,2-Dihydroxy-5-(methylthio)pent-1-en-3-one + Oxygen <=> 4-Methylthio-2-oxobutanoic acid + Formate (R07364, EC 1.13.11.54). Catalysed by 1,2-dihydroxy-3-keto-5-methylthiopentene dioxygenase: SPAPADRAFT_58471.
(11) 4-Methylthio-2-oxobutanoic acid => L-Methionine. Reaction R07396 or R12507. No gene is listed for this step.

[Reaction sequence 3]
(1) L-Serine + L-Homocysteine => L-Cystathionine. L-Serine + L-Homocysteine <=> L-Cystathionine + H2O (R01290, EC 4.2.1.22). Catalysed by cystathionine beta-synthase: CYS4 (SPAPADRAFT_131723).
(2) L-Cystathionine <=> L-Cysteine. L-Cystathionine + H2O <=> L-Cysteine + Ammonia + 2-Oxobutanoate (R01001, EC 4.4.1.1). Catalysed by cystathionine gamma-lyase: CYS3 (SPAPADRAFT_59236).

[Further reactions]
- S-Adenosyl-L-homocysteine => L-Homocysteine. S-Adenosyl-L-homocysteine + H2O <=> Adenosine + L-Homocysteine (R00192, EC 3.13.2.1). Catalysed by adenosylhomocysteinase: SPAPADRAFT_63004.
- O-Acetyl-L-serine + Hydrogen sulfide => L-Cysteine. O-Acetyl-L-serine + Hydrogen sulfide <=> L-Cysteine + Acetate (R00897, EC 2.5.1.47). Catalysed by cysteine synthase: SPAPADRAFT_143060, SPAPADRAFT_63800; O-acetylhomoserine/O-acetylserine sulfhydrylase: SPAPADRAFT_62537.
- S-Adenosylmethioninamine => 5'-Methylthioadenosine. S-Adenosylmethioninamine + Spermidine <=> 5'-Methylthioadenosine + Spermine (R02869, EC 2.5.1.22). Catalysed by spermine synthase: SPAPADRAFT_61556.
- 1,2-Dihydroxy-5-(methylthio)pent-1-en-3-one => 3-(Methylthio)propanoate. 1,2-Dihydroxy-5-(methylthio)pent-1-en-3-one + Oxygen <=> 3-(Methylthio)propanoate + Formate + CO (R07363, EC 1.13.11.53). Catalysed by 1,2-dihydroxy-3-keto-5-methylthiopentene dioxygenase: SPAPADRAFT_58471.
- L-Homocysteine => L-Methionine. S-Methyl-L-methionine + L-Homocysteine <=> 2 L-Methionine (R11063, EC 2.1.1.10). Catalysed by homocysteine S-methyltransferase: SPAPADRAFT_62824.
- L-Homoserine => O-Acetyl-L-homoserine. Acetyl-CoA + L-Homoserine <=> CoA + O-Acetyl-L-homoserine (R01776, EC 2.3.1.31). Catalysed by homoserine O-acetyltransferase/O-succinyltransferase: SPAPADRAFT_59849.
- O-Acetyl-L-homoserine => L-Homocysteine. O-Acetyl-L-homoserine + Thiosulfate + Thioredoxin + H+ <=> L-Homocysteine + Sulfite + Thioredoxin disulfide + Acetate (R02026). Catalysed by cystathionine gamma-synthase: SPAPADRAFT_57835.
- O-Acetyl-L-homoserine => L-Cystathionine. O-Acetyl-L-homoserine + L-Cysteine <=> L-Cystathionine + Acetate (R03217, EC 2.5.1.48). Catalysed by cystathionine gamma-synthase: SPAPADRAFT_57835.
- O-Succinyl-L-homoserine => 2-Oxobutanoate. O-Succinyl-L-homoserine + H2O <=> 2-Oxobutanoate + Succinate + Ammonia (R00999, EC 2.5.1.48). Catalysed by cystathionine gamma-synthase: SPAPADRAFT_57835.
- 2-Oxobutanoate <=> (S)-2-Aminobutanoate. (S)-2-Aminobutanoate + 2-Oxoglutarate <=> 2-Oxobutanoate + L-Glutamate (R10991, EC 2.6.1.42). Catalysed by branched-chain amino acid aminotransferase: BAT2 (SPAPADRAFT_60476), BAT22 (SPAPADRAFT_61821).
- (S)-2-Aminobutanoate => gamma-L-Glutamyl-L-2-aminobutyrate. ATP + L-Glutamate + (S)-2-Aminobutanoate <=> ADP + Orthophosphate + gamma-L-Glutamyl-L-2-aminobutyrate (R10993, EC 6.3.2.2). Catalysed by glutamate---cysteine ligase catalytic subunit: SPAPADRAFT_58376.
- gamma-L-Glutamyl-L-2-aminobutyrate => Ophthalmate. ATP + gamma-L-Glutamyl-L-2-aminobutyrate + Glycine <=> ADP + Orthophosphate + Ophthalmate (R10994, EC 6.3.2.3). Catalysed by glutathione synthase: SPAPADRAFT_48974.
- O-Succinyl-L-homoserine => L-Homocysteine. O-Succinyl-L-homoserine + Hydrogen sulfide <=> L-Homocysteine + Succinate (R01288, EC 2.5.1.48). Catalysed by cystathionine gamma-synthase: SPAPADRAFT_57835.
- L-Cysteine <=> Pyruvate. L-Cysteine + H2O <=> Hydrogen sulfide + Pyruvate + Ammonia (R00782, EC 4.4.1.1, 4.4.1.13). Catalysed by cystathionine gamma-lyase: CYS3; cysteine-S-conjugate beta-lyase: SPAPADRAFT_60930.
- L-Cysteine => 3-Sulfino-L-alanine. L-Cysteine + Oxygen <=> 3-Sulfino-L-alanine (R00893, EC 1.13.11.20). Catalysed by cysteine dioxygenase: SPAPADRAFT_59145.
- 3-Sulfino-L-alanine => 3-Sulfinylpyruvate. 3-Sulfino-L-alanine + 2-Oxoglutarate <=> 3-Sulfinylpyruvate + L-Glutamate (R02619, EC 2.6.1.1). Catalysed by aspartate aminotransferase, cytoplasmic: AAT2 (SPAPADRAFT_59375), SPAPADRAFT_62672; aspartate aminotransferase, mitochondrial: SPAPADRAFT_60646.
- Mercaptopyruvate => Pyruvate. Mercaptopyruvate + Thioredoxin <=> Hydrogen sulfide + Pyruvate + Thioredoxin disulfide (R03105, EC 2.8.1.2). Catalysed by thiosulfate/3-mercaptopyruvate sulfurtransferase: SPAPADRAFT_136200.
- L-Cysteine <=> Mercaptopyruvate. L-Cysteine + 2-Oxoglutarate <=> Mercaptopyruvate + Glutamate (R00896, EC 2.6.1.1). Catalysed by aspartate aminotransferase, cytoplasmic: AAT2, SPAPADRAFT_62672; aspartate aminotransferase, mitochondrial: SPAPADRAFT_60646.
- L-Cysteate <=> 3-Sulfopyruvate. L-Cysteate + 2-Oxoglutarate <=> 3-Sulfopyruvate + L-Glutamate (R02433, EC 2.6.1.1). Catalysed by aspartate aminotransferase, cytoplasmic: AAT2, SPAPADRAFT_62672; aspartate aminotransferase, mitochondrial: SPAPADRAFT_60646.
- L-Cystine => Thiocysteine. L-Cystine + H2O <=> Pyruvate + Ammonia + Thiocysteine (R02408, EC 4.4.1.1, 4.4.1.13). Catalysed by cystathionine gamma-lyase: CYS3; cysteine-S-conjugate beta-lyase: SPAPADRAFT_60930.
- L-Serine => Dehydroalanine. L-Serine <=> Dehydroalanine + H2O (R00590, EC 4.3.1.17). Catalysed by L-serine/L-threonine ammonia-lyase: SPAPADRAFT_50409, SPAPADRAFT_62338.
- O-Phospho-L-serine <=> 3-Phosphonooxypyruvate. O-Phospho-L-serine + 2-Oxoglutarate <=> 3-Phosphonooxypyruvate + L-Glutamate (R04173, EC 2.6.1.52). Catalysed by phosphoserine aminotransferase: SPAPADRAFT_60393.
- 3-Phosphonooxypyruvate <=> 3-Phospho-D-glycerate. 3-Phospho-D-glycerate + NAD+ <=> 3-Phosphonooxypyruvate + NADH + H+ (R01513, EC 1.1.1.95). Catalysed by D-3-phosphoglycerate dehydrogenase / 2-oxoglutarate reductase: SPAPADRAFT_61363.
- O-Phospho-L-serine => L-Cysteine. O-Phospho-L-serine + Hydrogen sulfide <=> L-Cysteine + Orthophosphate (R07274, EC 2.5.1.47). Catalysed by cysteine synthase: SPAPADRAFT_143060, SPAPADRAFT_63800.
- L-Methionine S-oxide => L-Methionine. L-Methionine + Thioredoxin disulfide + H2O <=> L-Methionine S-oxide + Thioredoxin (R02025, EC 1.8.4.14). Catalysed by L-methionine (R)-S-oxide reductase: SPAPADRAFT_142978.
- (2R)-3-Sulfolactate <=> 3-Sulfopyruvate. (2R)-3-Sulfolactate + NAD+ <=> 3-Sulfopyruvate + NADH + H+ (R07136, EC 1.1.1.37). Catalysed by malate dehydrogenase: SPAPADRAFT_58279, SPAPADRAFT_59988, SPAPADRAFT_60080.

[Other genes on the map]
- SPAPADRAFT_60926: aromatic amino acid aminotransferase [K00838; EC 2.6.1.57, 2.6.1.39, 2.6.1.27, 2.6.1.5]

[Compounds on the reference map, across all species]
S-Adenosyl-L-methionine; S-Adenosyl-L-homocysteine; Pyruvate; L-Alanine; L-Aspartate; Glutathione; Sulfate; L-Serine; L-Methionine; Sulfite; L-Cysteine; 2-Oxobutanoate; L-Homocysteine; 5'-Methylthioadenosine; 3-Phospho-D-glycerate; L-Homoserine; Hydrogen sulfide; Methanethiol; L-Aspartate 4-semialdehyde; L-Cystine; L-Cysteate; 3-Sulfino-L-alanine; D-Cysteine; Mercaptopyruvate; O-Acetyl-L-serine; O-Phospho-L-serine; O-Acetyl-L-homoserine; O-Phospho-L-homoserine; O-Succinyl-L-homoserine; S-Adenosylmethioninamine; 4-Methylthio-2-oxobutanoic acid; 1-Aminocyclopropane-1-carboxylate; L-Homocystine; Thiocysteine; Dehydroalanine; L-Cystathionine; (S)-2-Aminobutanoate; L-Methionine S-oxide; 4-Phospho-L-aspartate; 5-Methylthio-D-ribose; N-Formylmethionine; 3-Phosphonooxypyruvate; S-Inosyl-L-homocysteine; S-Ribosyl-L-homocysteine; S-Methyl-5-thio-D-ribose 1-phosphate; S-Methyl-5-thio-D-ribulose 1-phosphate; Nicotianamine; Aminoacyl-L-methionine; S-Glutathionyl-L-cysteine; 3-Sulfinylpyruvate; 3-Sulfopyruvate; 3-Mercaptolactate; S-Sulfo-L-cysteine; Ethylene; 3-(Methylthio)propanoate; Sulfur dioxide; 1-Deoxy-D-xylulose 5-phosphate; HSO3-; (S)-3-Sulfolactate; (2R)-3-Sulfolactate; 1,2-Dihydroxy-5-(methylthio)pent-1-en-3-one; 2,3-Diketo-5-methylthiopentyl-1-phosphate; 2-Hydroxy-3-keto-5-methylthiopentenyl-1-phosphate; N-Acyl-L-homoserine lactone; 5'-S-Methyl-5'-thioinosine; gamma-L-Glutamyl-L-2-aminobutyrate; Ophthalmate; S-Methyl-1-thio-D-xylulose 5-phosphate

This pathway is Cysteine and methionine metabolism - Spathaspora passalidarum.
KEGG pathway spaa00270
Class: Metabolism > Amino acid metabolism

Cysteine and methionine are sulfur-containing amino acids. Cysteine is synthesized from serine through different pathways in different organism groups. In bacteria and plants, cysteine is converted from serine (via acetylserine) by transfer of hydrogen sulfide. In animals, methionine-derived homocysteine is used as sulfur source and its condensation product with serine (cystathionine) is converted to cysteine. Cysteine is metabolized to pyruvate in multiple routes. Methionine is an essential amino acid, which animals cannot synthesize. In bacteria and plants, methionine is synthesized from aspartate. S-Adenosylmethionine (SAM), synthesized from methionine and ATP, is a methyl group donor in many important transfer reactions including DNA methylation for regulation of gene expression. SAM may also be used to regenerate methionine in the methionine salvage pathway.

[Modules complete in this genome]
- Methionine salvage pathway (M00034)
- Cysteine biosynthesis, homocysteine + serine => cysteine (M00338)
- Methionine biosynthesis, aspartate => homoserine => methionine (M00017)

[Related pathways]
- Glycolysis / Gluconeogenesis; Alanine, aspartate and glutamate metabolism; Glycine, serine and threonine metabolism; Valine, leucine and isoleucine biosynthesis; Taurine and hypotaurine metabolism; Glutathione metabolism; Pyruvate metabolism; Propanoate metabolism; Pantothenate and CoA biosynthesis; Terpenoid backbone biosynthesis; Sulfur metabolism
